Phosphatidylglycerol biosynthesis in Ophiocordyceps camponoti-floridani

Class: Phospholipid metabolism. Proteins placed by automatic annotation (unreviewed entries).

Sub-pathway: phosphatidylglycerol from CDP-diacylglycerol
Step 1 of 2: CDP-diacylglycerol--glycerol-3-phosphate 1-phosphatidyltransferase (EC 2.7.8.5). Genes: GQ602_001627 (A0A8H4QEG6)
  a CDP-1,2-diacyl-sn-glycerol + sn-glycerol 3-phosphate = a 1,2-diacyl-sn-glycero-3-phospho-(1'-sn-glycero-3'-phosphate) + CMP + H(+) [RHEA:12593]
